One subsystem of EMBL GEMs Psychrobacter alimentarius PAMC 27889, a genome-scale metabolic model of Psychrobacter alimentarius PAMC 27889: 8 reactions and 4 genes.
The model file names no subsystems; reactions are grouped by the subsystem or pathway that their identifiers have in BiGG, VMH, KEGG or MetaCyc, so a group may be only a fragment of its pathway.

reaction | equation | compartment | EC | gene rule | PMID
Arginase | L-Arginine + H2O -> Urea + L Ornithine | cytosol | 3.5.3.1 | A3K91_RS10110 | -
Ornithine transacetylase | N2-Acetyl-L-ornithine + L-Glutamate <-> N-Acetyl-L-glutamate + L Ornithine | cytosol | 2.3.1.35 | - | -
Dihydroxy acid dehydratase  2 3 dihydroxy 3 methylpentanoate | (R)-2,3-Dihydroxy-3-methylpentanoate -> H2O + R 2 Oxo 3 methylpentanoate | cytosol | - | A3K91_RS10020 | -
Isoleucine dehydrogenase | H2O + L-Isoleucine + NAD+ <-> H+ + NADH + Ammonium + R 2 Oxo 3 methylpentanoate | cytosol | 1.4.1.20, 1.4.1.9 | - | -
Histidinol phosphate transaminase | L-Glutamate + 3-(Imidazol-4-yl)-2-oxopropyl phosphate -> 2-Oxoglutarate + H+ + L-Histidinol phosphate | cytosol | 2.6.1.9 | hisC | -
O succinylhomoserine lyase  methanethiol | O-Succinyl-L-homoserine + Methanethiol -> H+ + L-Methionine + Succinate | cytosol | 4.2.99.9 | - | -
L methionine R oxide  H2O2 | Hydrogen peroxide + L-Methionine -> H2O + L methionine R oxide | cytosol | - | msrAB | -
L methionine R oxide reductase  trdrd | Reduced thioredoxin + L methionine R oxide -> H2O + L-Methionine + Oxidized thioredoxin | cytosol | - | msrAB | -

Subsystem: Amino acids and related molecules